Organism: Raphanus sativus
Source: PlantRegMap (part 2 of 2)
Method: promoter motif matches that lie in conserved elements or pass the FunTFBS conservation filter

Targets with a motif in a conserved element, continued:
Rsa1.0_00484.1_g00017.1, Rsa1.0_00165.1_g00011.1, Rsa1.0_04238.1_g00004.1, Rsa1.0_00121.1_g00023.1, Rsa1.0_00067.1_g00017.1, Rsa1.0_01675.1_g00003.1, Rsa1.0_00326.1_g00017.1, Rsa1.0_00020.1_g00048.1, Rsa1.0_00229.1_g00009.1, Rsa1.0_00273.1_g00023.1, Rsa1.0_03127.1_g00004.1, Rsa1.0_04266.1_g00001.1, Rsa1.0_00033.1_g00038.1, Rsa1.0_06677.1_g00004.1, Rsa1.0_00299.1_g00009.1, Rsa1.0_00796.1_g00013.1, Rsa1.0_00089.1_g00032.1, Rsa1.0_04107.1_g00001.1, Rsa1.0_02043.1_g00012.1, Rsa1.0_02320.1_g00006.1, Rsa1.0_02185.1_g00003.1, Rsa1.0_00124.1_g00004.1, Rsa1.0_02672.1_g00005.1, Rsa1.0_01581.1_g00002.1, Rsa1.0_00782.1_g00006.1,
Rsa1.0_00552.1_g00023.1, Rsa1.0_05070.1_g00001.1, Rsa1.0_00427.1_g00011.1, Rsa1.0_00826.1_g00015.1, Rsa1.0_01536.1_g00006.1, Rsa1.0_05739.1_g00001.1, Rsa1.0_02643.1_g00001.1, Rsa1.0_00327.1_g00021.1, Rsa1.0_04385.1_g00001.1, Rsa1.0_00354.1_g00011.1, Rsa1.0_01876.1_g00004.1, Rsa1.0_00397.1_g00008.1, Rsa1.0_01397.1_g00001.1, Rsa1.0_02163.1_g00003.1, Rsa1.0_04662.1_g00001.1, Rsa1.0_04126.1_g00006.1, Rsa1.0_00127.1_g00033.1, Rsa1.0_00134.1_g00020.1, Rsa1.0_00727.1_g00006.1, Rsa1.0_01478.1_g00001.1, Rsa1.0_00434.1_g00015.1, Rsa1.0_00159.1_g00025.1, Rsa1.0_00190.1_g00045.1, Rsa1.0_00116.1_g00022.1, Rsa1.0_00688.1_g00013.1,
Rsa1.0_00342.1_g00002.1, Rsa1.0_00122.1_g00016.1, Rsa1.0_04652.1_g00004.1, Rsa1.0_06721.1_g00001.1, Rsa1.0_00577.1_g00025.1, Rsa1.0_00108.1_g00078.1, Rsa1.0_04296.1_g00005.1, Rsa1.0_02236.1_g00004.1, Rsa1.0_01865.1_g00006.1, Rsa1.0_00014.1_g00022.1, Rsa1.0_00833.1_g00001.1, Rsa1.0_00135.1_g00022.1, Rsa1.0_00194.1_g00003.1, Rsa1.0_01958.1_g00010.1, Rsa1.0_00626.1_g00003.1, Rsa1.0_01369.1_g00002.1, Rsa1.0_00032.1_g00031.1, Rsa1.0_02331.1_g00004.1, Rsa1.0_01323.1_g00005.1, Rsa1.0_00081.1_g00016.1, Rsa1.0_04894.1_g00003.1, Rsa1.0_00165.1_g00007.1, Rsa1.0_02220.1_g00008.1, Rsa1.0_01349.1_g00002.1, Rsa1.0_00019.1_g00014.1,
Rsa1.0_00204.1_g00016.1, Rsa1.0_00541.1_g00006.1, Rsa1.0_01285.1_g00017.1, Rsa1.0_01440.1_g00011.1, Rsa1.0_00545.1_g00009.1, Rsa1.0_00124.1_g00009.1, Rsa1.0_00198.1_g00009.1, Rsa1.0_06537.1_g00001.1, Rsa1.0_00134.1_g00019.1, Rsa1.0_04975.1_g00001.1, Rsa1.0_00459.1_g00010.1, Rsa1.0_01492.1_g00008.1, Rsa1.0_01700.1_g00003.1, Rsa1.0_00359.1_g00003.1, Rsa1.0_00546.1_g00002.1, Rsa1.0_00302.1_g00007.1, Rsa1.0_06488.1_g00002.1, Rsa1.0_00088.1_g00026.1, Rsa1.0_00562.1_g00008.1, Rsa1.0_01441.1_g00005.1, Rsa1.0_00646.1_g00005.1, Rsa1.0_01749.1_g00002.1, Rsa1.0_04288.1_g00003.1, Rsa1.0_00882.1_g00011.1, Rsa1.0_04310.1_g00004.1,
Rsa1.0_01148.1_g00008.1, Rsa1.0_06865.1_g00002.1, Rsa1.0_00127.1_g00032.1, Rsa1.0_00678.1_g00020.1, Rsa1.0_00010.1_g00033.1, Rsa1.0_00104.1_g00017.1, Rsa1.0_02129.1_g00002.1, Rsa1.0_03756.1_g00008.1, Rsa1.0_00092.1_g00064.1, Rsa1.0_01696.1_g00016.1, Rsa1.0_01137.1_g00007.1, Rsa1.0_01213.1_g00005.1, Rsa1.0_05081.1_g00002.1, Rsa1.0_00115.1_g00022.1, Rsa1.0_01148.1_g00010.1, Rsa1.0_04223.1_g00004.1, Rsa1.0_02598.1_g00001.1, Rsa1.0_00382.1_g00016.1, Rsa1.0_00067.1_g00008.1, Rsa1.0_00078.1_g00034.1, Rsa1.0_00030.1_g00031.1, Rsa1.0_05942.1_g00004.1, Rsa1.0_00708.1_g00004.1, Rsa1.0_02064.1_g00006.1, Rsa1.0_00416.1_g00022.1,
Rsa1.0_00150.1_g00019.1, Rsa1.0_00596.1_g00017.1, Rsa1.0_03790.1_g00002.1, Rsa1.0_00639.1_g00009.1, Rsa1.0_00149.1_g00002.1, Rsa1.0_00915.1_g00011.1, Rsa1.0_01022.1_g00009.1, Rsa1.0_00385.1_g00004.1, Rsa1.0_05043.1_g00002.1, Rsa1.0_00279.1_g00018.1, Rsa1.0_00675.1_g00010.1, Rsa1.0_00095.1_g00008.1, Rsa1.0_00273.1_g00036.1, Rsa1.0_02244.1_g00004.1, Rsa1.0_00556.1_g00012.1, Rsa1.0_00035.1_g00015.1, Rsa1.0_00178.1_g00007.1, Rsa1.0_02027.1_g00003.1, Rsa1.0_00920.1_g00012.1, Rsa1.0_01768.1_g00009.1, Rsa1.0_00163.1_g00017.1, Rsa1.0_05605.1_g00004.1, Rsa1.0_00077.1_g00015.1, Rsa1.0_00342.1_g00007.1, Rsa1.0_03138.1_g00004.1,
Rsa1.0_01390.1_g00004.1, Rsa1.0_00466.1_g00006.1, Rsa1.0_00046.1_g00003.1, Rsa1.0_00092.1_g00008.1, Rsa1.0_01964.1_g00001.1, Rsa1.0_00415.1_g00012.1, Rsa1.0_00727.1_g00003.1, Rsa1.0_05189.1_g00003.1, Rsa1.0_00519.1_g00009.1, Rsa1.0_01434.1_g00012.1, Rsa1.0_05748.1_g00002.1, Rsa1.0_00031.1_g00041.1, Rsa1.0_02028.1_g00007.1, Rsa1.0_00654.1_g00007.1, Rsa1.0_01045.1_g00007.1, Rsa1.0_00055.1_g00031.1, Rsa1.0_04744.1_g00002.1, Rsa1.0_00073.1_g00027.1, Rsa1.0_00056.1_g00069.1, Rsa1.0_00838.1_g00008.1, Rsa1.0_00121.1_g00027.1, Rsa1.0_03378.1_g00001.1, Rsa1.0_01361.1_g00004.1, Rsa1.0_00505.1_g00017.1, Rsa1.0_00576.1_g00013.1,
Rsa1.0_01966.1_g00001.1, Rsa1.0_01452.1_g00006.1, Rsa1.0_00451.1_g00034.1, Rsa1.0_02711.1_g00006.1, Rsa1.0_03255.1_g00002.1, Rsa1.0_01309.1_g00004.1, Rsa1.0_00628.1_g00025.1, Rsa1.0_00269.1_g00044.1, Rsa1.0_00397.1_g00013.1, Rsa1.0_05130.1_g00006.1, Rsa1.0_04081.1_g00003.1, Rsa1.0_00006.1_g00054.1, Rsa1.0_02200.1_g00003.1, Rsa1.0_00131.1_g00045.1, Rsa1.0_02840.1_g00006.1, Rsa1.0_00038.1_g00024.1, Rsa1.0_05217.1_g00003.1, Rsa1.0_00374.1_g00022.1, Rsa1.0_00472.1_g00016.1, Rsa1.0_00040.1_g00020.1, Rsa1.0_02212.1_g00010.1, Rsa1.0_00122.1_g00029.1, Rsa1.0_00851.1_g00010.1, Rsa1.0_00100.1_g00034.1, Rsa1.0_03926.1_g00004.1,
Rsa1.0_01061.1_g00018.1, Rsa1.0_00948.1_g00006.1, Rsa1.0_00186.1_g00015.1, Rsa1.0_00670.1_g00007.1, Rsa1.0_00006.1_g00043.1, Rsa1.0_03448.1_g00006.1, Rsa1.0_02220.1_g00003.1, Rsa1.0_00571.1_g00029.1, Rsa1.0_00073.1_g00014.1, Rsa1.0_03292.1_g00002.1, Rsa1.0_01602.1_g00008.1, Rsa1.0_00060.1_g00056.1, Rsa1.0_00336.1_g00018.1, Rsa1.0_06599.1_g00001.1, Rsa1.0_01046.1_g00011.1, Rsa1.0_00179.1_g00011.1, Rsa1.0_00237.1_g00002.1, Rsa1.0_01926.1_g00004.1, Rsa1.0_00033.1_g00008.1, Rsa1.0_00427.1_g00009.1, Rsa1.0_00335.1_g00023.1, Rsa1.0_00451.1_g00020.1, Rsa1.0_02110.1_g00005.1, Rsa1.0_02045.1_g00005.1, Rsa1.0_00131.1_g00037.1,
Rsa1.0_00127.1_g00012.1, Rsa1.0_00575.1_g00011.1, Rsa1.0_00112.1_g00016.1, Rsa1.0_04295.1_g00002.1, Rsa1.0_00425.1_g00008.1, Rsa1.0_00145.1_g00007.1, Rsa1.0_06441.1_g00001.1, Rsa1.0_00092.1_g00035.1, Rsa1.0_00635.1_g00003.1, Rsa1.0_00552.1_g00001.1, Rsa1.0_00033.1_g00056.1, Rsa1.0_00929.1_g00009.1, Rsa1.0_00128.1_g00049.1, Rsa1.0_05984.1_g00004.1, Rsa1.0_00144.1_g00002.1, Rsa1.0_04573.1_g00004.1, Rsa1.0_00823.1_g00009.1, Rsa1.0_01352.1_g00005.1, Rsa1.0_00468.1_g00002.1, Rsa1.0_00089.1_g00059.1, Rsa1.0_00793.1_g00013.1, Rsa1.0_00008.1_g00043.1, Rsa1.0_00577.1_g00024.1, Rsa1.0_02727.1_g00001.1, Rsa1.0_00001.1_g00022.1,
Rsa1.0_00785.1_g00010.1, Rsa1.0_00697.1_g00005.1, Rsa1.0_00066.1_g00011.1, Rsa1.0_00785.1_g00011.1, Rsa1.0_03100.1_g00002.1, Rsa1.0_01662.1_g00007.1, Rsa1.0_02252.1_g00006.1, Rsa1.0_03376.1_g00003.1, Rsa1.0_00519.1_g00007.1, Rsa1.0_00089.1_g00004.1, Rsa1.0_01975.1_g00011.1, Rsa1.0_01001.1_g00003.1, Rsa1.0_04332.1_g00004.1, Rsa1.0_01990.1_g00009.1, Rsa1.0_01411.1_g00004.1, Rsa1.0_01422.1_g00004.1, Rsa1.0_06936.1_g00002.1, Rsa1.0_02316.1_g00002.1, Rsa1.0_00580.1_g00017.1, Rsa1.0_00128.1_g00036.1, Rsa1.0_00873.1_g00003.1, Rsa1.0_00017.1_g00074.1, Rsa1.0_00546.1_g00003.1, Rsa1.0_00277.1_g00012.1, Rsa1.0_00215.1_g00009.1,
Rsa1.0_00305.1_g00004.1, Rsa1.0_02406.1_g00005.1, Rsa1.0_00454.1_g00005.1, Rsa1.0_00210.1_g00006.1, Rsa1.0_02008.1_g00007.1, Rsa1.0_00629.1_g00011.1, Rsa1.0_00089.1_g00015.1, Rsa1.0_00005.1_g00023.1, Rsa1.0_04402.1_g00001.1, Rsa1.0_05539.1_g00001.1, Rsa1.0_00842.1_g00007.1, Rsa1.0_03109.1_g00001.1, Rsa1.0_02561.1_g00006.1, Rsa1.0_02422.1_g00007.1, Rsa1.0_05785.1_g00001.1, Rsa1.0_00027.1_g00057.1, Rsa1.0_03786.1_g00003.1, Rsa1.0_02316.1_g00003.1, Rsa1.0_00602.1_g00013.1, Rsa1.0_04944.1_g00001.1, Rsa1.0_00087.1_g00069.1, Rsa1.0_00069.1_g00002.1, Rsa1.0_04242.1_g00002.1, Rsa1.0_00307.1_g00011.1, Rsa1.0_04249.1_g00002.1,
Rsa1.0_00401.1_g00003.1, Rsa1.0_02220.1_g00004.1, Rsa1.0_01062.1_g00010.1, Rsa1.0_01925.1_g00003.1, Rsa1.0_01925.1_g00004.1, Rsa1.0_00137.1_g00017.1, Rsa1.0_00915.1_g00007.1, Rsa1.0_00497.1_g00012.1, Rsa1.0_00891.1_g00009.1, Rsa1.0_00178.1_g00009.1, Rsa1.0_00313.1_g00003.1, Rsa1.0_02506.1_g00006.1, Rsa1.0_00005.1_g00061.1, Rsa1.0_02092.1_g00004.1, Rsa1.0_00694.1_g00013.1, Rsa1.0_00390.1_g00003.1, Rsa1.0_00050.1_g00007.1, Rsa1.0_01481.1_g00007.1, Rsa1.0_01292.1_g00009.1, Rsa1.0_04027.1_g00001.1, Rsa1.0_01968.1_g00002.1, Rsa1.0_00484.1_g00009.1, Rsa1.0_01677.1_g00002.1, Rsa1.0_00214.1_g00009.1, Rsa1.0_00282.1_g00019.1,
Rsa1.0_00107.1_g00010.1, Rsa1.0_00185.1_g00022.1, Rsa1.0_00868.1_g00009.1, Rsa1.0_02979.1_g00004.1, Rsa1.0_00327.1_g00022.1, Rsa1.0_00115.1_g00010.1, Rsa1.0_01133.1_g00001.1, Rsa1.0_02343.1_g00001.1, Rsa1.0_03125.1_g00007.1, Rsa1.0_01788.1_g00005.1, Rsa1.0_01469.1_g00001.1, Rsa1.0_00931.1_g00004.1, Rsa1.0_04318.1_g00003.1, Rsa1.0_01192.1_g00004.1, Rsa1.0_00178.1_g00003.1, Rsa1.0_04319.1_g00003.1, Rsa1.0_00387.1_g00002.1, Rsa1.0_00964.1_g00016.1, Rsa1.0_03101.1_g00002.1, Rsa1.0_00201.1_g00036.1, Rsa1.0_00092.1_g00034.1, Rsa1.0_01984.1_g00001.1, Rsa1.0_02575.1_g00004.1, Rsa1.0_00112.1_g00017.1, Rsa1.0_01591.1_g00015.1,
Rsa1.0_00080.1_g00023.1, Rsa1.0_02191.1_g00001.1, Rsa1.0_00078.1_g00035.1, Rsa1.0_02506.1_g00002.1, Rsa1.0_00192.1_g00004.1, Rsa1.0_03849.1_g00002.1, Rsa1.0_01472.1_g00003.1, Rsa1.0_00157.1_g00023.1, Rsa1.0_02213.1_g00004.1, Rsa1.0_00179.1_g00012.1, Rsa1.0_06175.1_g00001.1, Rsa1.0_00411.1_g00010.1, Rsa1.0_00542.1_g00006.1, Rsa1.0_00130.1_g00003.1, Rsa1.0_02179.1_g00001.1, Rsa1.0_02423.1_g00002.1, Rsa1.0_00055.1_g00067.1, Rsa1.0_01444.1_g00010.1, Rsa1.0_03950.1_g00001.1, Rsa1.0_00031.1_g00019.1, Rsa1.0_00062.1_g00041.1, Rsa1.0_00016.1_g00056.1, Rsa1.0_02582.1_g00004.1, Rsa1.0_05081.1_g00003.1, Rsa1.0_00716.1_g00003.1,
Rsa1.0_00748.1_g00017.1, Rsa1.0_01838.1_g00007.1, Rsa1.0_00045.1_g00064.1, Rsa1.0_02043.1_g00009.1, Rsa1.0_01976.1_g00008.1, Rsa1.0_01749.1_g00003.1, Rsa1.0_01853.1_g00003.1, Rsa1.0_00620.1_g00002.1, Rsa1.0_01194.1_g00007.1, Rsa1.0_06952.1_g00001.1, Rsa1.0_00868.1_g00008.1, Rsa1.0_00869.1_g00009.1, Rsa1.0_00053.1_g00003.1, Rsa1.0_00524.1_g00009.1, Rsa1.0_00161.1_g00022.1, Rsa1.0_01088.1_g00002.1, Rsa1.0_01138.1_g00001.1, Rsa1.0_01581.1_g00011.1, Rsa1.0_00009.1_g00016.1, Rsa1.0_01719.1_g00002.1, Rsa1.0_02116.1_g00003.1, Rsa1.0_01998.1_g00004.1, Rsa1.0_01677.1_g00001.1, Rsa1.0_02707.1_g00004.1, Rsa1.0_00531.1_g00010.1,
Rsa1.0_04399.1_g00003.1, Rsa1.0_06214.1_g00002.1, Rsa1.0_01183.1_g00005.1, Rsa1.0_00451.1_g00031.1, Rsa1.0_01500.1_g00002.1, Rsa1.0_00096.1_g00028.1, Rsa1.0_00985.1_g00010.1, Rsa1.0_00509.1_g00008.1, Rsa1.0_00838.1_g00007.1, Rsa1.0_00416.1_g00020.1, Rsa1.0_01908.1_g00005.1, Rsa1.0_02916.1_g00003.1, Rsa1.0_00402.1_g00012.1, Rsa1.0_02866.1_g00003.1, Rsa1.0_00035.1_g00002.1, Rsa1.0_03330.1_g00004.1, Rsa1.0_00123.1_g00052.1, Rsa1.0_00055.1_g00035.1, Rsa1.0_00064.1_g00003.1, Rsa1.0_00288.1_g00020.1, Rsa1.0_00087.1_g00116.1, Rsa1.0_00163.1_g00013.1, Rsa1.0_06390.1_g00002.1, Rsa1.0_00550.1_g00014.1, Rsa1.0_02470.1_g00001.1,
Rsa1.0_00019.1_g00009.1, Rsa1.0_02029.1_g00008.1, Rsa1.0_00341.1_g00003.1, Rsa1.0_00907.1_g00001.1, Rsa1.0_00112.1_g00032.1, Rsa1.0_01452.1_g00010.1, Rsa1.0_00108.1_g00052.1, Rsa1.0_02244.1_g00001.1, Rsa1.0_00127.1_g00024.1, Rsa1.0_00058.1_g00023.1, Rsa1.0_01992.1_g00004.1, Rsa1.0_02668.1_g00001.1, Rsa1.0_04027.1_g00003.1, Rsa1.0_00069.1_g00028.1, Rsa1.0_05015.1_g00001.1, Rsa1.0_03834.1_g00004.1, Rsa1.0_03955.1_g00004.1, Rsa1.0_02109.1_g00004.1, Rsa1.0_00876.1_g00008.1, Rsa1.0_02786.1_g00004.1, Rsa1.0_00469.1_g00010.1, Rsa1.0_00915.1_g00006.1, Rsa1.0_00269.1_g00031.1, Rsa1.0_00228.1_g00007.1, Rsa1.0_00896.1_g00001.1,
Rsa1.0_01466.1_g00002.1, Rsa1.0_00379.1_g00018.1, Rsa1.0_00020.1_g00012.1, Rsa1.0_03741.1_g00003.1, Rsa1.0_00468.1_g00001.1, Rsa1.0_01456.1_g00009.1, Rsa1.0_00067.1_g00069.1, Rsa1.0_00204.1_g00015.1, Rsa1.0_00235.1_g00020.1, Rsa1.0_03494.1_g00001.1, Rsa1.0_00158.1_g00017.1, Rsa1.0_00123.1_g00017.1, Rsa1.0_01798.1_g00004.1, Rsa1.0_03069.1_g00002.1, Rsa1.0_04140.1_g00003.1, Rsa1.0_01237.1_g00005.1, Rsa1.0_00525.1_g00002.1, Rsa1.0_02544.1_g00008.1, Rsa1.0_00030.1_g00043.1, Rsa1.0_03280.1_g00005.1, Rsa1.0_00703.1_g00003.1, Rsa1.0_00008.1_g00077.1, Rsa1.0_04238.1_g00003.1, Rsa1.0_01313.1_g00002.1, Rsa1.0_01484.1_g00008.1,
Rsa1.0_01397.1_g00002.1, Rsa1.0_00017.1_g00049.1, Rsa1.0_06010.1_g00001.1, Rsa1.0_00195.1_g00017.1, Rsa1.0_00273.1_g00007.1, Rsa1.0_00925.1_g00007.1, Rsa1.0_04786.1_g00002.1, Rsa1.0_05969.1_g00005.1, Rsa1.0_00017.1_g00132.1, Rsa1.0_00867.1_g00009.1, Rsa1.0_00244.1_g00003.1, Rsa1.0_00384.1_g00018.1, Rsa1.0_00518.1_g00014.1, Rsa1.0_01806.1_g00004.1, Rsa1.0_02214.1_g00007.1, Rsa1.0_01495.1_g00006.1, Rsa1.0_01926.1_g00003.1, Rsa1.0_00556.1_g00013.1, Rsa1.0_00278.1_g00029.1, Rsa1.0_00233.1_g00005.1, Rsa1.0_04236.1_g00004.1, Rsa1.0_00955.1_g00006.1, Rsa1.0_05836.1_g00002.1, Rsa1.0_02601.1_g00001.1, Rsa1.0_00926.1_g00017.1,
Rsa1.0_00019.1_g00027.1, Rsa1.0_00576.1_g00001.1, Rsa1.0_02593.1_g00007.1, Rsa1.0_00147.1_g00018.1, Rsa1.0_02533.1_g00003.1, Rsa1.0_00055.1_g00076.1, Rsa1.0_00123.1_g00033.1, Rsa1.0_01696.1_g00019.1, Rsa1.0_00043.1_g00027.1, Rsa1.0_00087.1_g00019.1, Rsa1.0_01149.1_g00013.1, Rsa1.0_01156.1_g00004.1, Rsa1.0_01472.1_g00002.1, Rsa1.0_00205.1_g00014.1, Rsa1.0_00512.1_g00005.1, Rsa1.0_00955.1_g00007.1, Rsa1.0_01521.1_g00016.1, Rsa1.0_02092.1_g00001.1, Rsa1.0_00006.1_g00062.1, Rsa1.0_00492.1_g00012.1, Rsa1.0_03692.1_g00001.1, Rsa1.0_00031.1_g00036.1, Rsa1.0_00865.1_g00001.1, Rsa1.0_02588.1_g00003.1, Rsa1.0_00002.1_g00059.1,
Rsa1.0_00218.1_g00033.1, Rsa1.0_00110.1_g00024.1, Rsa1.0_00025.1_g00030.1, Rsa1.0_03037.1_g00003.1, Rsa1.0_03042.1_g00004.1, Rsa1.0_00657.1_g00013.1, Rsa1.0_01495.1_g00007.1, Rsa1.0_01949.1_g00001.1, Rsa1.0_01546.1_g00005.1, Rsa1.0_00632.1_g00023.1, Rsa1.0_01527.1_g00003.1, Rsa1.0_00915.1_g00022.1, Rsa1.0_01722.1_g00006.1, Rsa1.0_02911.1_g00007.1, Rsa1.0_00119.1_g00023.1, Rsa1.0_05700.1_g00001.1, Rsa1.0_00655.1_g00015.1, Rsa1.0_01966.1_g00008.1, Rsa1.0_00058.1_g00028.1, Rsa1.0_00047.1_g00018.1, Rsa1.0_02663.1_g00005.1, Rsa1.0_00227.1_g00005.1, Rsa1.0_01409.1_g00003.1, Rsa1.0_00376.1_g00001.1, Rsa1.0_00402.1_g00004.1,
Rsa1.0_00706.1_g00015.1, Rsa1.0_00437.1_g00003.1, Rsa1.0_00481.1_g00010.1, Rsa1.0_00324.1_g00006.1, Rsa1.0_01220.1_g00016.1, Rsa1.0_00427.1_g00027.1, Rsa1.0_02896.1_g00005.1, Rsa1.0_00734.1_g00007.1, Rsa1.0_00657.1_g00012.1, Rsa1.0_00507.1_g00009.1, Rsa1.0_00066.1_g00012.1, Rsa1.0_01166.1_g00005.1, Rsa1.0_07008.1_g00001.1, Rsa1.0_03085.1_g00003.1, Rsa1.0_03303.1_g00002.1, Rsa1.0_00401.1_g00014.1, Rsa1.0_00772.1_g00008.1, Rsa1.0_04859.1_g00001.1, Rsa1.0_04097.1_g00002.1, Rsa1.0_00082.1_g00017.1, Rsa1.0_03636.1_g00003.1, Rsa1.0_00237.1_g00012.1, Rsa1.0_02470.1_g00005.1, Rsa1.0_00409.1_g00007.1, Rsa1.0_00999.1_g00003.1,
Rsa1.0_00088.1_g00035.1, Rsa1.0_06389.1_g00001.1, Rsa1.0_05019.1_g00002.1, Rsa1.0_00651.1_g00008.1, Rsa1.0_00856.1_g00003.1, Rsa1.0_00305.1_g00002.1, Rsa1.0_00604.1_g00010.1, Rsa1.0_00278.1_g00030.1, Rsa1.0_02799.1_g00003.1, Rsa1.0_03005.1_g00001.1, Rsa1.0_01236.1_g00004.1, Rsa1.0_00896.1_g00003.1, Rsa1.0_00008.1_g00028.1, Rsa1.0_00552.1_g00022.1, Rsa1.0_00630.1_g00010.1, Rsa1.0_02319.1_g00006.1, Rsa1.0_02991.1_g00004.1, Rsa1.0_00627.1_g00004.1, Rsa1.0_00071.1_g00021.1, Rsa1.0_02869.1_g00004.1, Rsa1.0_03953.1_g00001.1, Rsa1.0_01573.1_g00003.1, Rsa1.0_00218.1_g00034.1, Rsa1.0_00888.1_g00013.1, Rsa1.0_04249.1_g00003.1,
Rsa1.0_00123.1_g00056.1, Rsa1.0_02786.1_g00003.1, Rsa1.0_01505.1_g00001.1, Rsa1.0_00453.1_g00013.1, Rsa1.0_00018.1_g00034.1, Rsa1.0_00931.1_g00001.1, Rsa1.0_00032.1_g00032.1, Rsa1.0_01865.1_g00008.1, Rsa1.0_00623.1_g00018.1, Rsa1.0_00860.1_g00011.1, Rsa1.0_00300.1_g00016.1, Rsa1.0_00121.1_g00022.1, Rsa1.0_03477.1_g00003.1, Rsa1.0_01985.1_g00005.1, Rsa1.0_02220.1_g00006.1, Rsa1.0_03295.1_g00003.1, Rsa1.0_00694.1_g00014.1, Rsa1.0_00948.1_g00007.1, Rsa1.0_06047.1_g00004.1, Rsa1.0_01119.1_g00002.1, Rsa1.0_00514.1_g00001.1, Rsa1.0_05669.1_g00001.1, Rsa1.0_00193.1_g00006.1, Rsa1.0_01360.1_g00011.1, Rsa1.0_00194.1_g00008.1,
Rsa1.0_01966.1_g00009.1, Rsa1.0_00087.1_g00095.1, Rsa1.0_00472.1_g00015.1, Rsa1.0_01440.1_g00009.1, Rsa1.0_00305.1_g00005.1, Rsa1.0_00940.1_g00002.1, Rsa1.0_01806.1_g00005.1, Rsa1.0_01092.1_g00002.1, Rsa1.0_00460.1_g00023.1, Rsa1.0_01881.1_g00001.1, Rsa1.0_00476.1_g00024.1, Rsa1.0_00088.1_g00030.1, Rsa1.0_00078.1_g00014.1, Rsa1.0_00107.1_g00054.1, Rsa1.0_06578.1_g00001.1, Rsa1.0_02715.1_g00007.1, Rsa1.0_02592.1_g00001.1, Rsa1.0_00158.1_g00002.1, Rsa1.0_01521.1_g00015.1, Rsa1.0_00107.1_g00059.1, Rsa1.0_00087.1_g00060.1

Regulon: Rsa1.0_00117.1_g00004.1 targets
